Organism: Thioclava atlantica. Proteins placed by automatic annotation (unreviewed entries).

Sub-pathway: AMP from ADP
Step 1 of 1: adenylate kinase (EC 2.7.4.3). Genes: adk (DW2_06393, A0A085TXX2), adk (DW2_00905, A0A085U126)
  AMP + ATP = 2 ADP [RHEA:12973]

Sub-pathway: AMP from adenine
Step 1 of 1: adenine phosphoribosyltransferase (EC 2.4.2.7). Genes: apt (DW2_06583, A0A085TY10)
  AMP + diphosphate = 5-phospho-alpha-D-ribose 1-diphosphate + adenine [RHEA:16609]

Pathway: AMP biosynthesis via salvage pathway (purine metabolism) in Thioclava atlantica.
